# Retinol metabolism - Oryctolagus cuniculus (rabbit)
KEGG pathway ocu00830
Organism: Oryctolagus cuniculus (rabbit) (Eukaryotes > Animals > Mammals > Lagomorpha)
Projected from a reference pathway through KEGG orthologs, so not all of it need apply to this organism.
Class: Metabolism > Metabolism of cofactors and vitamins

Reactions:
- beta-Carotene => Retinal. beta-Carotene + Oxygen <=> 2 Retinal (R00032, EC 1.13.11.63). Catalysed by beta-carotene 15,15'-dioxygenase: BCO1 (100358087).
- Retinal => Retinoate. Retinal + NAD+ + H2O <=> Retinoate + NADH + H+ (R02123, EC 1.2.1.36). Catalysed by retinal dehydrogenase: ALDH1A2 (100339014), ALDH1A1 (100008636), ALDH1A3 (100356011).
- Retinoate => all-trans-18-Hydroxyretinoic acid. Retinoate + [Reduced NADPH---hemoprotein reductase] + Oxygen <=> all-trans-18-Hydroxyretinoic acid + [Oxidized NADPH---hemoprotein reductase] + H2O (R08390, EC 1.14.14.-). Catalysed by cytochrome P450 family 26 subfamily A: CYP26A1 (100346910); cytochrome P450 family 26 subfamily B: CYP26B1 (100341926); cytochrome P450 family 26 subfamily C: CYP26C1 (100346650).
- Retinoate => all-trans-4-Hydroxyretinoic acid. Retinoate + [Reduced NADPH---hemoprotein reductase] + Oxygen <=> all-trans-4-Hydroxyretinoic acid + [Oxidized NADPH---hemoprotein reductase] + H2O (R08392, EC 1.14.14.-). Catalysed by cytochrome P450 family 26 subfamily A: CYP26A1; cytochrome P450 family 26 subfamily B: CYP26B1; cytochrome P450 family 26 subfamily C: CYP26C1.
- Retinal => Retinoate. Retinal + Oxygen + H2O <=> Retinoate + Hydrogen peroxide (R02125, EC 1.2.3.1). Catalysed by aldehyde oxidase: AOX4 (100354428), AOX2 (100345417), AOX3 (100345675), AOX1 (100008601).
- 11-cis-Retinal <=> 11-cis-Retinol. 11-cis-Retinol + NAD+ <=> 11-cis-Retinal + NADH + H+ (R03048, EC 1.1.1.315, 1.1.1.-). Catalysed by 11-cis-retinol dehydrogenase / 3alpha-hydroxysteroid dehydrogenase: RDH5 (100346443); retinol dehydrogenase 10: RDH10 (100340133).
- 11-cis-Retinol => 11-cis-Retinyl palmitate. Palmitoyl-CoA + 11-cis-Retinol <=> CoA + 11-cis-Retinyl palmitate (R08381, EC 2.3.1.76). Catalysed by diacylglycerol O-acyltransferase 1: DGAT1 (100350630).
- 11-cis-Retinol => 11-cis-Retinyl palmitate. Palmitoylphosphatidylcholine + 11-cis-Retinol <=> 11-cis-Retinyl palmitate + 2-Acyl-sn-glycero-3-phosphocholine (R08389, EC 2.3.1.135). Catalysed by phosphatidylcholine-retinol O-acyltransferase: LRAT (100354707).
- 11-cis-Retinal <=> 11-cis-Retinol. 11-cis-Retinol + NADP+ <=> 11-cis-Retinal + NADPH + H+ (R08380, EC 1.1.1.-). Catalysed by retinol dehydrogenase 10: RDH10; retinol dehydrogenase 11: RDH11 (100353716).
- 9-cis-Retinol <=> 9-cis-Retinal. 9-cis-Retinol + NAD+ <=> 9-cis-Retinal + NADH + H+ (R08382, EC 1.1.1.315). Catalysed by 11-cis-retinol dehydrogenase / 3alpha-hydroxysteroid dehydrogenase: RDH5.
- 9-cis-Retinal => 9-cis-Retinoic acid. 9-cis-Retinal + Oxygen + H2O <=> 9-cis-Retinoic acid + Hydrogen peroxide (R08384, EC 1.2.3.1). Catalysed by aldehyde oxidase: AOX4, AOX2, AOX3, AOX1.
- 9-cis-Retinal => 9-cis-Retinoic acid. 9-cis-Retinal + NAD+ + H2O <=> 9-cis-Retinoic acid + NADH + H+ (R08385, EC 1.2.1.36). Catalysed by retinal dehydrogenase: ALDH1A2, ALDH1A1, ALDH1A3.
- 9-cis-Retinol <=> 9-cis-Retinal. 9-cis-Retinol + NADP+ <=> 9-cis-Retinal + NADPH + H+ (R08383, EC 1.1.1.-). Catalysed by dehydrogenase/reductase SDR family member 4: DHRS4 (100009020); retinol dehydrogenase 11: RDH11; retinol dehydrogenase 12: RDH12 (100337836).
- Retinol <=> Retinal. Retinol + NAD+ <=> Retinal + NADH + H+ (R02124, EC 1.1.1.1, 1.1.1.105). Catalysed by S-(hydroxymethyl)glutathione dehydrogenase / alcohol dehydrogenase: ADH5 (100009307); retinol dehydrogenase / 3alpha-hydroxysteroid dehydrogenase: DHRS9 (100339898); retinol dehydrogenase 16: 100343002, 100343254, 103352250, 100342748, 103352259; alcohol dehydrogenase 1/7: ADH1A (100009283); alcohol dehydrogenase 6: 100343992; alcohol dehydrogenase 4: ADH2-1 (100327260), ADH2-2 (100345521); all-trans-retinol dehydrogenase (NAD+): 100357209.
- Retinol => Retinyl ester. Acyl-CoA + Retinol <=> CoA + Retinyl ester (R02366, EC 2.3.1.76). Catalysed by diacylglycerol O-acyltransferase 1: DGAT1; diacylglycerol O-acyltransferase 2-like protein 4: AWAT2 (100340789).
- Retinol <=> Retinyl palmitate. Palmitoyl-CoA + Retinol <=> CoA + Retinyl palmitate (R02367, EC 2.3.1.76). Catalysed by diacylglycerol O-acyltransferase 1: DGAT1; diacylglycerol O-acyltransferase 2-like protein 4: AWAT2.
- Retinol <=> Retinal. Retinol + NADP+ <=> Retinal + NADPH + H+ (R08379, EC 1.1.1.300, 1.1.1.-). Catalysed by short-chain dehydrogenase/reductase 3: DHRS3 (103352513), DHRS3 (100348969); dehydrogenase/reductase SDR family member 4: DHRS4; retinol dehydrogenase 8: RDH8 (100346930); retinol dehydrogenase 10: RDH10; retinol dehydrogenase 11: RDH11; retinol dehydrogenase 12: RDH12; retinol dehydrogenase 13: RDH13 (100344639).
- Retinol => Retinyl ester. Phosphatidylcholine + Retinol <=> 2-Acyl-sn-glycero-3-phosphocholine + Retinyl ester (R08387, EC 2.3.1.135). Catalysed by phosphatidylcholine-retinol O-acyltransferase: LRAT.
- Retinyl ester => 11-cis-Retinol. Retinyl ester + H2O <=> 11-cis-Retinol + Fatty acid (R08388, EC 3.1.1.64). Catalysed by retinoid isomerohydrolase / lutein isomerase: RPE65 (100352270).
